Organism: Kineothrix MB12-C1, genome GCF_030863805.1 (Clostridia); 3 of 4 orthologous groups of one pathway present.

- ProB, Glutamate 5-kinase (COG0263; EC 2.7.2.11): RBB56_RS11375 (WP_306719076.1, 269 aa), RBB56_RS16860 (WP_306720120.1, 307 aa)
- ProA, Gamma-glutamyl phosphate reductase (COG0014; EC 1.2.1.41): RBB56_RS16880 (WP_306720123.1, 415 aa)
- ProC, Pyrroline-5-carboxylate reductase (COG0345; EC 1.5.1.2): RBB56_RS06735 (WP_306722107.1, 264 aa)
Not found in this genome: OCDMu (COG2423)

Pathway or system: Proline biosynthesis.
